D-glucarate degradation in Albimonas donghaensis

Class: Carbohydrate acid metabolism. Proteins placed by automatic annotation (unreviewed entries).

Sub-pathway: 2,5-dioxopentanoate from D-glucarate
Step 2 of 2: 5-dehydro-4-deoxyglucarate dehydratase (EC 4.2.1.41). Genes: SAMN05444336_10365 (A0A1H2YBU9)
  5-dehydro-4-deoxy-D-glucarate + H(+) = 2,5-dioxopentanoate + CO2 + H2O [RHEA:24608]
